Organism: Spirodela polyrhiza
Source: MapMan bin assignment (PLAZA 5.0)

Component (1):
Spipo5G0052400

Scaffolding component (1):
Spipo11G0025800

MapMan bin: DNA damage response > nucleotide excision repair (NER) > XPF-ERCC1 DNA repair endonuclease complex
Identifier: 14.6.4
Parent bin: DNA damage response > nucleotide excision repair (NER)
Child terms with annotated genes: DNA damage response > nucleotide excision repair (NER) > XPF-ERCC1 DNA repair endonuclease complex > endonuclease component XPF (1); DNA damage response > nucleotide excision repair (NER) > XPF-ERCC1 DNA repair endonuclease complex > scaffolding component ERCC1 (1)
